Glyoxylate and dicarboxylate metabolism - Zobellella sp. DQSA1
KEGG pathway zob00630
Organism: Zobellella sp. DQSA1 (Prokaryotes > Bacteria > other Gammaproteobacteria > Zobellella)
Derived from the reference map by orthology, which does not show that the pathway is active here.
Only part of this genome's gene assignments is listed here.
Class: Metabolism > Carbohydrate metabolism

Glyoxylate cycle (module M00012, complete in this genome):
1) Acetyl-CoA + Oxaloacetate <=> Citrate. Citrate + CoA <=> Acetyl-CoA + H2O + Oxaloacetate (R00351, EC 2.3.3.1, 2.3.3.5). Catalysed by citrate synthase: ACEVBK_07560; 2-methylcitrate synthase: prpC (ACEVBK_06975).
2) Citrate <=> cis-Aconitate. Citrate <=> cis-Aconitate + H2O (R01325, EC 4.2.1.3). Catalysed by aconitate hydratase 2 / 2-methylisocitrate dehydratase: acnB (ACEVBK_03465), acnB (ACEVBK_05240); aconitate hydratase A / 2-methylisocitrate dehydratase: acnA (ACEVBK_12990).
3) cis-Aconitate <=> Isocitrate. Isocitrate <=> cis-Aconitate + H2O (R01900, EC 4.2.1.3). Catalysed by aconitate hydratase 2 / 2-methylisocitrate dehydratase: acnB; aconitate hydratase A / 2-methylisocitrate dehydratase: acnA.
4) Isocitrate => Glyoxylate. Reaction R00479.
5) Acetyl-CoA + Glyoxylate => (S)-Malate. Reaction R00472 or R00473 then R10612.
6) (S)-Malate <=> Oxaloacetate. (S)-Malate + NAD+ <=> Oxaloacetate + NADH + H+ (R00342, EC 1.1.1.37). Catalysed by malate dehydrogenase: mdh (ACEVBK_03535).

Further reactions:
- Glycine => L-Serine. 5,10-Methylenetetrahydrofolate + Glycine + H2O <=> Tetrahydrofolate + L-Serine (R00945, EC 2.1.2.1). Catalysed by glycine hydroxymethyltransferase: glyA (ACEVBK_07715), glyA (ACEVBK_12150), glyA (ACEVBK_15025).
- Glycine => Ammonia. Glycine + Tetrahydrofolate + NAD+ <=> 5,10-Methylenetetrahydrofolate + Ammonia + CO2 + NADH + H+ (R01221, EC 1.4.1.27). Catalysed by glycine cleavage system P protein (glycine dehydrogenase): gcvP (ACEVBK_12905); dihydrolipoyl dehydrogenase: ACEVBK_03845; glycine cleavage system T protein (aminomethyltransferase): gcvT (ACEVBK_12915); glycine cleavage system H protein: gcvH (ACEVBK_12910).
- Glyoxylate => 2-Hydroxy-3-oxopropanoate. 2 Glyoxylate <=> 2-Hydroxy-3-oxopropanoate + CO2 (R00013, EC 4.1.1.47). Catalysed by tartronate-semialdehyde synthase: gcl (ACEVBK_18880).
- Formate <=> CO2. Formate + NAD+ <=> H+ + CO2 + NADH (R00519, EC 1.17.1.9). Catalysed by formate dehydrogenase major subunit: fdhF (ACEVBK_12465); formate dehydrogenase subunit gamma: ACEVBK_12475.
- D-Glycerate <=> 2-Hydroxy-3-oxopropanoate. D-Glycerate + NAD+ <=> 2-Hydroxy-3-oxopropanoate + NADH + H+ (R01745, EC 1.1.1.60). Catalysed by 2-hydroxy-3-oxopropionate reductase: glxR (ACEVBK_18890).
- D-Glycerate <=> 2-Hydroxy-3-oxopropanoate. D-Glycerate + NADP+ <=> 2-Hydroxy-3-oxopropanoate + NADPH + H+ (R01747, EC 1.1.1.60). Catalysed by 2-hydroxy-3-oxopropionate reductase: glxR.
- Acetate => Acetyl-CoA. ATP + Acetate + CoA <=> AMP + Diphosphate + Acetyl-CoA (R00235, EC 6.2.1.1). Catalysed by acetyl-CoA synthetase: acs (ACEVBK_15055).
- N-Formylderivatives => Formate. 10-Formyltetrahydrofolate + H2O <=> Formate + Tetrahydrofolate (R00944, EC 3.5.1.10). Catalysed by formyltetrahydrofolate deformylase: purU (ACEVBK_06485), purU (ACEVBK_06940), purU (ACEVBK_12125).
- N-Formylderivatives => Formate. L-Formylkynurenine + H2O <=> Formate + L-Kynurenine (R01959, EC 3.5.1.9). Catalysed by arylformamidase: kynB (ACEVBK_04985).

Modules complete in this genome:
- Glyoxylate cycle (M00012)
- Glycine cleavage system (M00621)
